Pyridoxal phosphate biosynthesis in Listeria innocua Clip11262

Genome GCF_000195795.1 (Bacilli); 3 of 8 orthologous groups present.

- PdxB, 4-phosphoerythronate dehydrogenase (COG1052; EC 1.1.1.290): LIN_RS00360 (WP_010990187.1, 318 aa)
- SNZ1, Pyridoxal 5'-phosphate synthase subunit PdxS (COG0214; EC 4.3.3.6): LIN_RS11330 (WP_010991065.1, 295 aa)
- SNZ2, Pyridoxal 5'-phosphate synthase subunit PdxT (glutamine amidotransferase) (COG0311; EC 4.3.3.6): LIN_RS11335 (WP_010991066.1, 188 aa)
Not found in this genome: dxs (COG1154), pdxA (COG1995), pdxJ (COG0854), pdxK (COG2240), pdxH (COG0259)
